UDP-N-acetyl-alpha-D-glucosamine biosynthesis in Marinomonas profundimaris

Class: Nucleotide-sugar biosynthesis. Proteins placed by automatic annotation (unreviewed entries).

Sub-pathway: UDP-N-acetyl-alpha-D-glucosamine from N-acetyl-alpha-D-glucosamine 1-phosphate
Step 1 of 1: UDP-N-acetylglucosamine diphosphorylase (EC 2.7.7.23); glucosamine-1-phosphate N-acetyltransferase (EC 2.3.1.157). Genes: glmU (D104_07400, W1RU49)
  N-acetyl-alpha-D-glucosamine 1-phosphate + UTP + H(+) = UDP-N-acetyl-alpha-D-glucosamine + diphosphate [RHEA:13509]
  alpha-D-glucosamine 1-phosphate + acetyl-CoA = N-acetyl-alpha-D-glucosamine 1-phosphate + CoA + H(+) [RHEA:13725]
